Selenocompound metabolism in Sulcia muelleri (strain DMIN)
Subsystem of Path2Models BMID000000141109, a genome-scale metabolic model of Sulcia muelleri (strain DMIN). It holds 2 reactions and 1 gene.
The model assigns no subsystems; reactions are grouped by the KEGG pathway of their KEGG reaction, so a group may be only a fragment of its pathway. Arrows are two-way because the pipeline did not curate directions.

- H(+) + L-alanine zwitterion + an oxidized electron acceptor + hydrogen selenide <-> AH2 + L-selenocysteine zwitterion in the intracellular. L-selenocysteine selenide-lyase (L-alanine-forming) (EC 4.4.1.16), encoded by DMIN_01930.
- H2O + Se-methyl-L-selenocysteine zwitterion <-> NH4(+) + pyruvate + methylselenol in the intracellular. Se-methyl-L-selenocysteine methaneselenol-lyase (deaminating; pyruvate-forming) (EC 4.4.1.16), encoded by DMIN_01930.